Clusters of the STRING functional association network
Organism: Martinezella rhizogenes

Mixed, incl. Membrane transport protein, and Domain of unknown function (DUF4432): AQS61245.1, AQS62945.1, AQS63369.1, AQS63046.1, AQS64424.1
Aminoacyl-tRNA synthetase: thrS, valS, argS, proS, aspS, ileS, pheT, pheS, gltX, lysS, AQS64663.1
Mixed, incl. Cell-cell signaling, and Sulfatase: AQS61324.1, AQS63174.1, AQS63175.1, AQS62699.1, AQS63332.1
Mixed, incl. N-acylglucosamine 2-epimerase (GlcNAc 2-epimerase), and Tetracyclin repressor-like, C-terminal domain superfamily: AQS61342.1, AQS61343.1, AQS61823.1, AQS63199.1, AQS64927.1
Aminoacyl-tRNA synthetase, class I, conserved site, and Aminoacyl-tRNA synthetase, class II (D/K/N): argS, proS, ileS, gltX, lysS
Mixed, incl. OmpA-like domain, and Sel1-like repeats.: AQS64516.1, AQS64518.1, AQS65298.1, AQS64519.1, AQS64520.1, AQS64521.1
Mostly uncharacterized, incl. Cytochrome complex assembly, and Aspartic-type peptidase activity: AQS60967.1, AQS61442.1, AQS61443.1, AQS62280.1, AQS62281.1, CcmE, CcmI, AQS63261.1, AQS62284.1, AQS62285.1, AQS62286.1, AQS62287.1, AQS62288.1, AQS62289.1, AQS62290.1, AQS62291.1, AQS62292.1, AQS63264.1, AQS62293.1, AQS62295.1, AQS63262.1, AQS62296.1, AQS62297.1, AQS62298.1, AQS62299.1, AQS63265.1, AQS62300.1, AQS62301.1, AQS62303.1, AQS62336.1, AQS62337.1, AQS63339.1, AQS62997.1
Mostly uncharacterized, incl. NlpC/P60 family, and DNA replication initiation: AQS60967.1, AQS61442.1, AQS61443.1, AQS62288.1, AQS62289.1, AQS62290.1, AQS62291.1, AQS62292.1, AQS62295.1, AQS63262.1, AQS62296.1, AQS62297.1, AQS62298.1, AQS62299.1, AQS63265.1, AQS62301.1, AQS62303.1, AQS62336.1, AQS62337.1, AQS63339.1
Mostly uncharacterized, incl. NlpC/P60 family, and Host cell cytoplasm: AQS60967.1, AQS62288.1, AQS62289.1, AQS62290.1, AQS62291.1, AQS62292.1, AQS62295.1, AQS63262.1, AQS62296.1, AQS62297.1, AQS62298.1, AQS62299.1, AQS63265.1, AQS62301.1, AQS62303.1
Mixed, incl. NlpC/P60 family, and Amidase activity: AQS62288.1, AQS62289.1, AQS62290.1, AQS62291.1, AQS62292.1
Mixed, incl. Host cell cytoplasm, and Extracellular region: AQS62296.1, AQS62297.1, AQS62298.1, AQS62299.1, AQS63265.1, AQS62301.1
Mixed, incl. Cytochrome complex assembly, and Toxin-antitoxin complex: AQS62280.1, AQS62281.1, CcmE, CcmI, AQS63261.1, AQS62284.1, AQS62285.1, AQS62286.1, AQS62287.1, AQS63264.1, AQS62293.1
Cytochrome complex assembly: AQS62280.1, AQS62281.1, CcmE, CcmI, AQS63261.1
Mostly uncharacterized, incl. LexA-like, and Protein of unknown function (DUF983): AQS61136.1, AQS61137.1, AQS61138.1, AQS61139.1, AQS61140.1, AQS61141.1, AQS61142.1, AQS61143.1, AQS61179.1, AQS61180.1, AQS61182.1, AQS61311.1, AQS61559.1, lexA, AQS61952.1, AQS62011.1, AQS62014.1, AQS63220.1, AQS62015.1, AQS62120.1, B0909_09505, AQS63288.1, AQS62445.1, AQS62451.1, AQS62463.1, AQS62585.1, AQS62686.1, AQS62688.1, AQS62689.1, AQS63334.1, AQS62724.1, AQS62734.1, AQS62736.1, AQS62747.1, AQS62779.1, AQS62815.1, AQS63769.1, AQS64306.1, AQS64514.1, AQS64515.1, AQS64629.1, AQS65319.1, cobS, cobT-2, AQS64632.1, AQS64650.1, AQS64709.1
Mostly uncharacterized, incl. Protein of unknown function (DUF983), and NUDIX domain: AQS61136.1, AQS61137.1, AQS61138.1, AQS61139.1, AQS61140.1, AQS61141.1, AQS61142.1, AQS61143.1, AQS61179.1, AQS61311.1, AQS61559.1, AQS61952.1, AQS62011.1, AQS62014.1, AQS63220.1, AQS62015.1, AQS62120.1, AQS62451.1, AQS62463.1, AQS62585.1, AQS62686.1, AQS62688.1, AQS62689.1, AQS63334.1, AQS62724.1, AQS62734.1, AQS62736.1, AQS62747.1, AQS62779.1, AQS62815.1, AQS63769.1, AQS64306.1, AQS64514.1, AQS64515.1, AQS64650.1
Mostly uncharacterized, incl. NUDIX domain, and RNA 3-end processing: AQS61136.1, AQS61137.1, AQS61138.1, AQS61139.1, AQS61140.1, AQS61141.1, AQS61142.1, AQS61143.1, AQS61179.1, AQS61311.1, AQS61559.1, AQS61952.1, AQS62011.1, AQS62014.1, AQS63220.1, AQS62015.1, AQS62120.1, AQS62451.1, AQS62585.1, AQS62686.1, AQS62688.1, AQS62689.1, AQS63334.1, AQS62724.1, AQS62747.1, AQS62779.1, AQS62815.1, AQS64306.1, AQS64650.1
Mostly uncharacterized, incl. Peptidyl-serine acetylation, and Transcription regulators MarR/SlyA-like: AQS61179.1, AQS61311.1, AQS61559.1, AQS62120.1, AQS62451.1, AQS62585.1, AQS62686.1, AQS62688.1, AQS62689.1, AQS63334.1, AQS62724.1, AQS62747.1, AQS62779.1, AQS62815.1, AQS64306.1
Mixed, incl. Universal stress protein family, and Sulfite exporter TauE/SafE: AQS61179.1, AQS63334.1, AQS62724.1, AQS62747.1, AQS62815.1
phenylalanyl-tRNA aminoacylation, and TGS domain: thrS, valS, aspS, pheT, pheS
Mixed, incl. Peptidyl-serine acetylation, and Transcription regulators MarR/SlyA-like: AQS61559.1, AQS62120.1, AQS62451.1, AQS62585.1, AQS62686.1, AQS62779.1
Mixed, incl. Methanol metabolic process, and Terpenoid metabolic process: AQS61137.1, AQS61138.1, AQS61139.1, AQS61140.1, AQS61952.1, AQS64650.1
Mixed, incl. LexA-like, and Protein of unknown function (DUF983): AQS62463.1, AQS62734.1, AQS62736.1, AQS63769.1, AQS64514.1, AQS64515.1
Mixed, incl. Ligase activity, forming nitrogen-metal bonds, and LexA-like: AQS61180.1, AQS61182.1, lexA, B0909_09505, AQS63288.1, AQS62445.1, AQS64629.1, AQS65319.1, cobS, cobT-2, AQS64632.1, AQS64709.1
Mixed, incl. DnaJ domain, and Ligase activity, forming nitrogen-metal bonds: AQS64629.1, AQS65319.1, cobS, cobT-2, AQS64632.1
Mixed, incl. LexA-like, and HNH nucleases: lexA, B0909_09505, AQS63288.1, AQS62445.1, AQS64709.1
Mixed, incl. Disulfide oxidoreductase activity, and Response to copper ion: AQS63067.1, AQS60872.1, DsbD, AQS61313.1, AQS61499.1, AQS61515.1, AQS61985.1, AQS61991.1, AQS62071.1, RecO, AQS62238.1, AQS62439.1, AQS62456.1, AQS62537.1, AQS63315.1, TrmB, AQS63350.1, AQS62909.1, AQS63048.1, recF, AQS63985.1, AQS64013.1, AQS64065.1, AQS65297.1, TilS, mnmA, AQS64638.1, AQS64679.1, AQS64710.1, AQS64722.1
Mixed, incl. Methyltransferase domain, and Ubiquinone: AQS61313.1, AQS61499.1, AQS61515.1, AQS61991.1, RecO, AQS62238.1, AQS62456.1, AQS62537.1, TrmB, AQS63350.1, AQS62909.1, AQS63048.1, recF, AQS64065.1, AQS65297.1, AQS64638.1, AQS64679.1, AQS64722.1
Mostly uncharacterized, incl. Methyltransferase domain, and RecF/RecN/SMC, N-terminal: AQS61313.1, AQS61499.1, AQS61515.1, AQS61991.1, RecO, AQS62909.1, AQS63048.1, recF, AQS64065.1, AQS65297.1, AQS64722.1
Mixed, incl. RecF/RecN/SMC, N-terminal, and 3-5 exonuclease: AQS61313.1, RecO, AQS63048.1, recF, AQS64065.1, AQS65297.1
Mixed, incl. Methyltransferase domain, and Disulphide bond corrector protein DsbC: AQS62456.1, AQS62537.1, AQS63350.1, AQS64638.1, AQS64679.1
Response to copper ion, and Thioredoxin: AQS63067.1, AQS60872.1, DsbD, AQS61985.1, AQS62439.1, AQS63985.1
Mixed, incl. Pseudouridine synthase, catalytic domain superfamily, and Copper binding proteins, plastocyanin/azurin family: AQS61887.1, AQS61888.1, AQS61890.1, CrcB, AQS61892.1, AQS61893.1
Mixed, incl. Allosteric enzyme, and Ribosomal large subunit binding: RseP, AQS61947.1, AQS61948.1, frr, pyrH
Cilium: AQS61047.1, AQS62571.1, AQS63325.1, FliR, flhA, fliQ, FlgD, flbT, flaF, AQS62652.1, FlgK, AQS62654.1, AQS62655.1, AQS63326.1, AQS62656.1, motB, AQS62660.1, FlhB, fliG, FliN, AQS63328.1, motA, AQS63329.1, FlgF, fliI, FlgB, flgC, FliE, FlgG, FlgA, flgI, AQS62675.1, AQS62676.1, AQS62677.1, fliP, AQS62680.1, B0909_10920, AQS62682.1, FliF
Cilium: AQS63325.1, FliR, flhA, fliQ, FlgD, flbT, flaF, AQS62652.1, FlgK, AQS62654.1, AQS62656.1, motB, AQS62660.1, FlhB, fliG, FliN, AQS63328.1, motA, AQS63329.1, FlgF, fliI, FlgB, flgC, FliE, FlgG, FlgA, flgI, AQS62675.1, AQS62676.1, AQS62677.1, fliP, FliF
Flagellar assembly: FliR, flhA, fliQ, FlgD, FlgK, AQS62654.1, FlhB, fliG, FliN, AQS63328.1, fliI, FlgB, flgC, FliE, FlgG, FlgA, flgI, AQS62676.1, fliP, FliF
Bacterial-type flagellum basal body, rod, and Flagellar basal body rod FlgEFG protein C-terminal: FlgD, FlgK, AQS62654.1, FlgB, flgC, FliE, FlgG, FlgA, flgI, AQS62676.1, FliF
Bacterial-type flagellum basal body, distal rod, and Flagellar basal body rod FlgEFG protein C-terminal: flgC, FlgG, flgI, AQS62676.1, FliF
Bacterial flagellum protein export, and Bacterial-type flagellum assembly: FliR, flhA, fliQ, FlhB, fliP
Proton channel activity, and Protein of unknown function (DUF1217): AQS63325.1, motB, AQS62660.1, motA, AQS63329.1
